One subsystem of EMBL GEMs Saccharopolyspora rectivirgula DSM 43747, a genome-scale metabolic model of Saccharopolyspora rectivirgula DSM 43747: 4 reactions and 4 genes.
The model file names no subsystems; reactions are grouped by the subsystem or pathway that their identifiers have in BiGG, VMH, KEGG or MetaCyc, so a group may be only a fragment of its pathway.

- D-Alanyl-D-alanine + H2O → 2 D-Alanine in the extracellular space. D alanyl aminopeptidase (EC 3.4.13.22), encoded by WP_029721884.1.
- Reduced glutathione + H2O ⇌ Cys-Gly + L-Glutamate in the extracellular space. Gamma glutamyltransferase (EC 3.4.19, 3.4.19.13), encoded by WP_029721024.1.
- H2O + 4-Imidazolone-5-propanoate → N-Formimidoyl-L-glutamate in the cytosol. Imidazolonepropionase (EC 3.5.2, 3.5.2.7), encoded by WP_029720328.1.
- 2-Oxoglutarate + L Ornithine → L-Glutamate + L-Glutamate 5-semialdehyde in the cytosol. Ornithine transaminase (EC 2.6.1.13), encoded by WP_029720972.1.

Subsystem: Amino acids and related molecules